7,8-dihydroneopterin triphosphate biosynthesis in Cryoendolithus antarcticus

Class: Cofactor biosynthesis. Proteins placed by automatic annotation (unreviewed entries).

Other members. Genes: B0A48_00776 (A0A1V8TRM6), B0A48_00571 (A0A1V8TV05)
